Protein homeostasis > ubiquitin-proteasome system > ubiquitin-fold protein conjugation > URM conjugation
Ananas comosus, MapMan bin assignment (PLAZA 5.0)

Identifier: 19.2.2.7
Parent bin: Protein homeostasis > ubiquitin-proteasome system > ubiquitin-fold protein conjugation
Child terms with annotated genes: Protein homeostasis > ubiquitin-proteasome system > ubiquitin-fold protein conjugation > URM conjugation > ubiquitin-fold protein (URM1) (1)

Protein homeostasis > ubiquitin-proteasome system > ubiquitin-fold protein conjugation > URM conjugation > ubiquitin-fold protein (URM1) (1):
- LOC109707075 (ubiquitin-related modifier 1 homolog)
